MapMan bin: Cytoskeleton organisation > actin and tubulin folding > post-CCT Tubulin folding pathway
Species: Carica papaya
Database: MapMan bin assignment (PLAZA 5.0)
Identifier: 20.3.3
Parent bin: Cytoskeleton organisation > actin and tubulin folding
Child terms with annotated genes: Cytoskeleton organisation > actin and tubulin folding > post-CCT Tubulin folding pathway > TFC tubulin folding cofactors (5); Cytoskeleton organisation > actin and tubulin folding > post-CCT Tubulin folding pathway > tubulin folding cofactor (ARL2) (1)

Cytoskeleton organisation > actin and tubulin folding > post-CCT Tubulin folding pathway > TFC tubulin folding cofactors (5):
Cpa.g.sc615.1, Cpa.g.sc5.208, Cpa.g.sc73.56, Cpa.g.sc145.17, Cpa.g.sc21.80

Cytoskeleton organisation > actin and tubulin folding > post-CCT Tubulin folding pathway > tubulin folding cofactor (ARL2) (1):
Cpa.g.sc6.116
